KBase model GCF_000016785.1: Glycine, serine and threonine metabolism
Organism: Thermotoga petrophila RKU-1
17 reactions and 19 genes.
The model file names no subsystems; reactions are grouped by the subsystem or pathway that their identifiers have in BiGG, VMH, KEGG or MetaCyc, so a group may be only a fragment of its pathway.

1. ATP:L-aspartate 4-phosphotransferase (rxn00337_c0), EC 2.7.2.4
   ATP + L-Aspartate ⇌ ADP + 4-Phospho-L-aspartate  (cytosol)
   Genes: TPET_RS01875 and TPET_RS06505

2. L-Aspartate-4-semialdehyde:NADP+ oxidoreductase (phosphorylating) (rxn01643_c0), EC 1.2.1.11
   NADPH + H+ + 4-Phospho-L-aspartate → NADP + Phosphate + L-Aspartate4-semialdehyde  (cytosol)
   Genes: TPET_RS06480

3. L-Homoserine:NAD+ oxidoreductase (rxn01301_c0), EC 1.1.1.3
   NADH + H+ + L-Aspartate4-semialdehyde → NAD + L-Homoserine  (cytosol)

4. ATP:L-homoserine O-phosphotransferase (rxn01300_c0), EC 2.7.1.39
   ATP + L-Homoserine ⇌ ADP + H+ + O-Phospho-L-homoserine  (cytosol)
   Genes: TPET_RS01885

5. O-phospho-L-homoserine phosphate-lyase (adding water;L-threonine-forming) (rxn01069_c0), EC 4.2.3.1, 4.2.99.2
   H2O + O-Phospho-L-homoserine → Phosphate + L-Threonine  (cytosol)
   Genes: TPET_RS01880

6. L-threonine ammonia-lyase (2-oxobutanoate-forming) (rxn00737_c0), EC 4.3.1.19
   L-Threonine → NH3 + 2-Oxobutyrate  (cytosol)
   Genes: TPET_RS02860

7. L-Threonine:NAD+ oxidoreductase (rxn01068_c0), EC 1.1.1.103
   NAD + L-Threonine ⇌ NADH + H+ + L-2-Amino-acetoacetate  (cytosol)
   Genes: TPET_RS02570

8. L-threonine acetaldehyde-lyase (glycine-forming) (rxn00541_c0), EC 4.1.2.5
   L-Threonine ⇌ Glycine + Acetaldehyde  (cytosol)
   Genes: TPET_RS05285

9. 5,10-Methylenetetrahydrofolate:glycine hydroxymethyltransferase (rxn00692_c0), EC 2.1.2.1
   H2O + Glycine + 5-10-Methylenetetrahydrofolate ⇌ L-Serine + Tetrahydrofolate  (cytosol)
   Genes: TPET_RS01060

10. L-serine hydro-lyase [adding 1-C-(indol-3-yl)glycerol 3-phosphate; L-tryptophan and glyceraldehyde-3-phosphate-forming] (rxn01964_c0), EC 4.2.1.20
   L-Serine + Indoleglycerol phosphate → H2O + L-Tryptophan + Glyceraldehyde3-phosphate  (cytosol)
   Genes: TPET_RS04035 and TPET_RS04040

11. S-aminomethyldihydrolipoylprotein:(6S)-tetrahydrofolate aminomethyltransferase (ammonia-forming) (rxn06600_c0), EC 2.1.2.10
   Tetrahydrofolate + S-Aminomethyldihydrolipoylprotein → NH3 + 5-10-Methylenetetrahydrofolate + Dihydrolipolprotein  (cytosol)
   Genes: TPET_RS03600 and TPET_RS03605

12. dihydrolipoylprotein:NAD+ oxidoreductase (rxn06493_c0), EC 1.8.1.4
   NAD + Dihydrolipolprotein ⇌ NADH + H+ + Lipoylprotein  (cytosol)
   Genes: TPET_RS02700 or TPET_RS03600 or (TPET_RS03600 and TPET_RS03595 and TPET_RS03590)

13. glycine:lipoylprotein oxidoreductase (decarboxylating and acceptor-aminomethylating) (rxn06377_c0), EC 1.4.4.2
   Glycine + H+ + Lipoylprotein → CO2 + S-Aminomethyldihydrolipoylprotein  (cytosol)
   Genes: TPET_RS03590 or TPET_RS03595

14. ATP:(R)-glycerate 3-phosphotransferase (rxn01102_c0), EC 2.7.1.31
   ATP + Glycerate ⇌ ADP + H+ + 3-Phosphoglycerate  (cytosol)
   Genes: TPET_RS06160

15. 3-Phospho-D-glycerate:NAD+ 2-oxidoreductase (rxn01101_c0), EC 1.1.1.95
   NAD + 3-Phosphoglycerate ⇌ NADH + H+ + 3-Phosphonooxypyruvate  (cytosol)
   Genes: TPET_RS03005

16. D-Glycerate:NADP+ 2-oxidoreductase (rxn01013_c0), EC 1.1.1.79, 1.1.1.81
   NADP + Glycerate ⇌ NADPH + H+ + Hydroxypyruvate  (cytosol)
   Genes: TPET_RS07055

17. D-Glycerate:NAD+ 2-oxidoreductase (rxn01011_c0), EC 1.1.1.26, 1.1.1.29, 1.1.1.81
   NAD + Glycerate ⇌ NADH + H+ + Hydroxypyruvate  (cytosol)
   Genes: TPET_RS07055

Genes: TPET_RS02700, TPET_RS03600, TPET_RS03595, TPET_RS03590, TPET_RS01875, TPET_RS06505, TPET_RS06160, TPET_RS01060, TPET_RS06480, TPET_RS02860, TPET_RS07055, TPET_RS01885, TPET_RS01880, TPET_RS03005, TPET_RS03605, TPET_RS02570, TPET_RS05285, TPET_RS04035, TPET_RS04040